ErbB signaling pathway - Mirounga angustirostris (Northern elephant seal)
KEGG pathway mano04012
Organism: Mirounga angustirostris (Northern elephant seal) (Eukaryotes > Animals > Mammals > Carnivora)
Genes are placed on KEGG's reference pathway by orthology. The organism may not use every step.
Only part of this genome's gene assignments is listed here.
Class: Environmental Information Processing > Signal transduction

[Interactions and regulation (reference wiring, genes placed by orthology)]
* EGF activates EGFR.
* EGFR activates PLCG1/PLCG2, STAT5B/123854720 [STAT5A], CRKL/CRK and SHC1 group (SHC1, SHC2, SHC3, SHC4) by phosphorylation.
* EGFR activates SRC and GRB2.
* PLCG1/PLCG2 is linked to CAMK2B group (CAMK2B, CAMK2G, CAMK2D, CAMK2A) via D-myo-Inositol 1,4,5-trisphosphate.
* PLCG1/PLCG2 is linked to PRKCB/PRKCG/123853847 [PRKCA] via Diacylglycerol.
* SRC activates PTK2 by phosphorylation.
* CRKL/CRK activates ABL1/ABL2.
* SHC1 group activates GRB2.
* GRB2 activates SOS1/SOS2.
* SOS1/SOS2 activates HRAS/KRAS/NRAS.
* HRAS/KRAS/NRAS activates BRAF/RAF1/ARAF.
* BRAF/RAF1/ARAF activates MAP2K1/MAP2K2 by phosphorylation.
* MAP2K1/MAP2K2 activates MAPK3/MAPK1 by phosphorylation.
* MAPK3/MAPK1 activates MYC and ELK1 by phosphorylation.
* GRB2 activates GAB1.
* GAB1 activates PIK3CD group (PIK3CD, PIK3CA, PIK3CB, PIK3R2, PIK3R1, PIK3R3).
* PIK3CD group is linked to AKT3/AKT2/AKT1 via Phosphatidylinositol-3,4,5-trisphosphate.
* AKT3/AKT2/AKT1 activates MTOR by phosphorylation.
* AKT3/AKT2/AKT1 inhibits BAD, GSK3B, CDKN1B and CDKN1A by phosphorylation.
* MTOR activates RPS6KB1/RPS6KB2 by phosphorylation.
* MTOR inhibits EIF4EBP1 by phosphorylation.
* EGFR activates PLCG1/PLCG2, CBL, STAT5B/123854720 [STAT5A] and CRKL/CRK by phosphorylation.
* EGFR activates SRC and GRB2.
* AREG activates EGFR.
* HBEGF activates EGFR and 123838506 [ERBB4].
* 123838506 [ERBB4] activates SHC1 group by phosphorylation.
* 123838506 [ERBB4] activates GRB2 and PIK3CD group.
* 123838506 [ERBB4] activates STAT5B/123854720 [STAT5A] by phosphorylation.
* EREG activates EGFR and 123838506 [ERBB4].
* ERBB2 activates SHC1 group by phosphorylation.
* ERBB2 activates GRB2.
* PAK2/PAK3/PAK6 acts indirectly on MAP2K4/MAP2K7.
* MAP2K4/MAP2K7 activates MAPK8/MAPK10/MAPK9 by phosphorylation.
* MAPK8/MAPK10/MAPK9 activates JUN and ELK1 by phosphorylation.
* NRG2 activates ERBB3 and 123838506 [ERBB4].
* ERBB3 activates PIK3CD group.
* The complex of ERBB3 + ERBB2 activates SHC1 group by phosphorylation.
* The complex of ERBB3 + ERBB2 activates GRB2.
* NRG3 activates 123838506 [ERBB4].
* The complex of 123838506 [ERBB4] + ERBB2 activates SHC1 group by phosphorylation.
* The complex of 123838506 [ERBB4] + ERBB2 activates GRB2 and PIK3CD group.

[Genes]
* PIK3CD (123860097): phosphatidylinositol-4,5-bisphosphate 3-kinase catalytic subunit alpha/beta/delta [K00922; EC 2.7.1.153]
* PIK3CA (123863609): phosphatidylinositol-4,5-bisphosphate 3-kinase catalytic subunit alpha/beta/delta [K00922; EC 2.7.1.153]
* PIK3CB (123863778): phosphatidylinositol-4,5-bisphosphate 3-kinase catalytic subunit alpha/beta/delta [K00922; EC 2.7.1.153]
* PLCG1 (123851785): phosphatidylinositol phospholipase C, gamma-1 [K01116; EC 3.1.4.11]
* BAD (123857011): Bcl-2-antagonist of cell death [K02158]
* PIK3R2 (123833933): phosphoinositide-3-kinase regulatory subunit alpha/beta/delta [K02649]
* PIK3R1 (123858722): phosphoinositide-3-kinase regulatory subunit alpha/beta/delta [K02649]
* PIK3R3 (123859654): phosphoinositide-3-kinase regulatory subunit alpha/beta/delta [K02649]
* 123853847: classical protein kinase C alpha type [K02677; EC 2.7.11.13]
* HRAS (123856809): GTPase HRas [K02833]
* GSK3B (123863417): glycogen synthase kinase 3 beta [K03083; EC 2.7.11.26]
* SOS1 (123851004): son of sevenless [K03099]
* SOS2 (123861572): son of sevenless [K03099]
* EGF (123848320): epidermal growth factor [K04357]
* EGFR (123835739): epidermal growth factor receptor [K04361; EC 2.7.10.1]
* GRB2 (123853774): growth factor receptor-bound protein 2 [K04364]
* BRAF (123835238): B-Raf proto-oncogene serine/threonine-protein kinase [K04365; EC 2.7.11.1]
* RAF1 (123833543): RAF proto-oncogene serine/threonine-protein kinase [K04366; EC 2.7.11.1]
* MAP2K1 (123861074): mitogen-activated protein kinase kinase 1 [K04368; EC 2.7.12.2]
* MAP2K2 (123834235): mitogen-activated protein kinase kinase 2 [K04369; EC 2.7.12.2]
* MAPK3 (123844599): mitogen-activated protein kinase 1/3 [K04371; EC 2.7.11.24]
* MAPK1 (123852845): mitogen-activated protein kinase 1/3 [K04371; EC 2.7.11.24]
* ELK1 (123846061): ETS domain-containing protein Elk-1 [K04375]
* MYC (123858719): Myc proto-oncogene protein [K04377]
* PAK2 (123863490): p21-activated kinase 2 [K04410; EC 2.7.11.1]
* MAP2K4 (123854509): mitogen-activated protein kinase kinase 4 [K04430; EC 2.7.12.2]
* MAP2K7 (123834149): mitogen-activated protein kinase kinase 7 [K04431; EC 2.7.12.2]
* CRKL (123852833): C-crk adapter molecule crk [K04438]
* CRK (123854385): C-crk adapter molecule crk [K04438]
* MAPK8 (123846619): mitogen-activated protein kinase 8/9/10 (c-Jun N-terminal kinase) [K04440; EC 2.7.11.24]
* MAPK10 (123848431): mitogen-activated protein kinase 8/9/10 (c-Jun N-terminal kinase) [K04440; EC 2.7.11.24]
* MAPK9 (123855200): mitogen-activated protein kinase 8/9/10 (c-Jun N-terminal kinase) [K04440; EC 2.7.11.24]
* JUN (123859556): transcription factor AP-1 [K04448]
* AKT3 (123846295): RAC serine/threonine-protein kinase [K04456; EC 2.7.11.1]
* AKT2 (123855664): RAC serine/threonine-protein kinase [K04456; EC 2.7.11.1]
* AKT1 (123861962): RAC serine/threonine-protein kinase [K04456; EC 2.7.11.1]
* CAMK2B (123835770): calcium/calmodulin-dependent protein kinase (CaM kinase) II [K04515; EC 2.7.11.17]
* CAMK2G (123846557): calcium/calmodulin-dependent protein kinase (CaM kinase) II [K04515; EC 2.7.11.17]
* CAMK2D (123848304): calcium/calmodulin-dependent protein kinase (CaM kinase) II [K04515; EC 2.7.11.17]
* CAMK2A (123863362): calcium/calmodulin-dependent protein kinase (CaM kinase) II [K04515; EC 2.7.11.17]
* RPS6KB1 (123854207): ribosomal protein S6 kinase beta [K04688; EC 2.7.11.1]
* RPS6KB2 (123856897): ribosomal protein S6 kinase beta [K04688; EC 2.7.11.1]
* CBL (123857737): E3 ubiquitin-protein ligase CBL [K04707; EC 2.3.2.27]
* ERBB2 (123854035): receptor tyrosine-protein kinase erbB-2 [K05083; EC 2.7.10.1]
* ERBB3 (123843646): receptor tyrosine-protein kinase erbB-3 [K05084; EC 2.7.10.1]
* 123838506: receptor tyrosine-protein kinase erbB-4 [K05085; EC 2.7.10.1]
* NRG2 (123857103): neuregulin 2 [K05456]
* NRG3 (123846600): neuregulin 3 [K05457]
* SRC (123851763): tyrosine-protein kinase Src [K05704; EC 2.7.10.2]
* PTK2 (123858692): focal adhesion kinase 1 [K05725; EC 2.7.10.2]
* PAK3 (123848789): p21-activated kinase 3 [K05733; EC 2.7.11.1]
* PAK6 (123862349): p21-activated kinase 6 [K05735; EC 2.7.11.1]
* PLCG2 (123855225): phosphatidylinositol phospholipase C, gamma-2 [K05859; EC 3.1.4.11]
* SHC1 (123845751): SHC-transforming protein 1 [K06279]
* ABL1 (123850087): abelson tyrosine-protein kinase 1 [K06619; EC 2.7.10.2]
* CDKN1B (123843953): cyclin-dependent kinase inhibitor 1B [K06624]
* CDKN1A (123837689): cyclin-dependent kinase inhibitor 1A [K06625]
* MTOR (123860076): serine/threonine-protein kinase mTOR [K07203; EC 2.7.11.1]
* EIF4EBP1 (123847944): eukaryotic translation initiation factor 4E binding protein 1 [K07205]
* KRAS (123840607): GTPase KRas [K07827]
* NRAS (123859231): GTPase NRas [K07828]
* HBEGF (123857158): heparin-binding EGF-like growth factor [K08523]
* ARAF (123846017): A-Raf proto-oncogene serine/threonine-protein kinase [K08845; EC 2.7.11.1]
* ABL2 (123846195): abelson tyrosine-protein kinase 2 [K08887; EC 2.7.10.2]
* GAB1 (123848206): GRB2-associated-binding protein 1 [K09593]
* AREG (123847605): amphiregulin [K09782]
* EREG (123847607): epiregulin [K09784]
* 123854720: signal transducer and activator of transcription 5A [K11223]
* STAT5B (123854721): signal transducer and activator of transcription 5B [K11224]
* SHC2 (123863110): SHC-transforming protein 2 [K17447]
* SHC3 (123850218): SHC-transforming protein 3 [K17448]
* SHC4 (123861238): SHC-transforming protein 4 [K17449]
* PRKCB (123844559): classical protein kinase C beta type [K19662; EC 2.7.11.13]
* PRKCG (123855104): classical protein kinase C gamma type [K19663; EC 2.7.11.13]
